One subsystem of EMBL GEMs Mucilaginibacter mallensis MP1X4, a genome-scale metabolic model of Mucilaginibacter mallensis MP1X4: 54 reactions and 21 genes.
The model file names no subsystems; reactions are grouped by the subsystem or pathway that their identifiers have in BiGG, VMH, KEGG or MetaCyc, so a group may be only a fragment of its pathway.

- D-Arabinose 5-phosphate + H2O + Phosphoenolpyruvate → 3-Deoxy-D-manno-octulosonate 8-phosphate + Phosphate in the cytosol. 3-deoxy -D-manno-octulosonic -acid 8-phosphate synthase (EC 2.5.1.55), encoded by WP_091371972.1.
- H2O + 3-Deoxy-D-manno-octulosonate 8-phosphate → 3-Deoxy-D-manno-2-octulosonate + Phosphate in the cytosol. 3-deoxy-manno-octulosonate-8-phosphatase (EC 3.1.3.45), encoded by WP_091372625.1.
- CTP + 3-Deoxy-D-manno-2-octulosonate → CMP-3-deoxy-D-manno-octulosonate + Diphosphate in the cytosol. 3-deoxy-manno-octulosonate cytidylyltransferase (EC 2.7.7.38), encoded by WP_091374162.1.
- CMP-3-deoxy-D-manno-octulosonate + 2,3,2'3'-Tetrakis(beta-hydroxymyristoyl)-D-glucosaminyl-1,6-beta-D-glucosamine 1,4'-bisphosphate → CMP + H+ + KDO-lipid IV(A) in the cytosol. 3-deoxy-D-manno-octulosonic acid transferase (EC 2.4.99.12), encoded by WP_091367613.1.
- CMP-3-deoxy-D-manno-octulosonate + KDO-lipid IV(A) → CMP + H+ + KDO(2)-lipid IV(A) in the cytosol. 3-deoxy-D-manno-octulosonic acid transferase (EC 2.4.99.13), encoded by WP_091367613.1.
- Dodecanoyl-ACP (n-C12:0ACP) + KDO(2)-lipid IV(A) → Acyl carrier protein + KDO(2)-lipid IV(A) with laurate in the cytosol. Endotoxin Synthesis (lauroyl transferase) (EC 2.3.1.241), encoded by WP_091371352.1.
- (R)-3-Hydroxytetradecanoyl-[acyl-carrier protein] + UDP-N-acetyl-D-glucosamine ⇌ Acyl carrier protein + UDP-3-O-(3-hydroxytetradecanoyl)-N-acetylglucosamine in the cytosol. UDP-N-acetylglucosamine acyltransferase (EC 2.3.1.129), encoded by WP_091378538.1.
- (R)-3-Hydroxytetradecanoyl-[acyl-carrier protein] + UDP-2-N-acetylglucose-2,3-diamine ⇌ Acyl carrier protein + H+ + UDP-3-N-(3-hydroxytetradecanoyl)-2-N-acetylglucosediamine in the cytosol. UDP-2-N-acetylglucose-2,3-diamine acyltransferase, encoded by WP_091378538.1.
- H2O + UDP-3-N-(3-hydroxytetradecanoyl)-2-N-acetylglucosediamine → Acetate + UDP-3-N-(3-hydroxytetradecanoyl)-glucose-2,3-diamine in the cytosol. UDP-3-N-2-N-acetylglucosediamine deacetylase, no gene assigned.
- (R)-3-Hydroxytetradecanoyl-[acyl-carrier protein] + UDP-3-N-(3-hydroxytetradecanoyl)-glucose-2,3-diamine → Acyl carrier protein + H+ + UDP-2,3-bis(3-hydroxytetradecanoyl)glucosediamine in the cytosol. UDP-3-N-(3-hydroxymyristoyl)glucosediamine 2-N-acyltransferase, encoded by WP_091378532.1.
- 2,3-Bis(3-hydroxytetradecanoyl)-beta-D-glucosediamine 1-phosphate + UDP-2,3-bis(3-hydroxytetradecanoyl)glucosediamine → H+ + UDP + Lipid A Disaccharide (glucosediaminyl) in the cytosol. Lipid A disaccaride synthase (glucosediaminyl), encoded by WP_091376765.1.
- ATP + Lipid A Disaccharide (glucosediaminyl) → ADP + H+ + 2,3,2'3'-Tetrakis(beta-hydroxymyristoyl)-D-glucosaminyl-1,6-beta-D-glucosediaminyl 1,4'-bisphosphate in the cytosol. Tetraacyldisaccharide 4'kinase (glucosediaminyl), encoded by WP_091380736.1.
- CMP-3-deoxy-D-manno-octulosonate + 2,3,2'3'-Tetrakis(beta-hydroxymyristoyl)-D-glucosaminyl-1,6-beta-D-glucosediaminyl 1,4'-bisphosphate → CMP + H+ + KDO-lipid IV(A) (glucosediaminyl) in the cytosol. 3-deoxy-D-manno-octulosonic acid transferase (glucosediaminyl), encoded by WP_091367613.1.
- CMP-3-deoxy-D-manno-octulosonate + KDO-lipid IV(A) (glucosediaminyl) → CMP + H+ + KDO(2)-lipid IV(A) (glucosediaminyl) in the cytosol. 3-deoxy-D-manno-octulosonic acid transferase (glucosediaminyl), encoded by WP_091367613.1.
- Dodecanoyl-ACP (n-C12:0ACP) + KDO(2)-lipid IV(A) (glucosediaminyl) → Acyl carrier protein + KDO(2)-lipid IV(A) with laurate (glucosediaminyl) in the cytosol. Endotoxin Synthesis (lauroyl transferase) (glucosediaminyl), no gene assigned.
- Myristoyl-ACP (n-C14:0ACP) + KDO(2)-lipid IV(A) with laurate (glucosediaminyl) → Acyl carrier protein + KDO(2)-lipid (A) (glucosediaminyl) in the cytosol. Endotoxin Synthesis (myristoyl transferase) (glucosediaminyl), no gene assigned.
- ADP-L-glycero-D-manno-heptose + KDO(2)-lipid (A) (glucosediaminyl) → ADP + H+ + Heptosyl-kdo2-lipidA (glucosediaminyl) in the cytosol. Heptosyltransferase I (LPS core synthesis) (glucosediaminyl), no gene assigned.
- ADP-L-glycero-D-manno-heptose + Heptosyl-kdo2-lipidA (glucosediaminyl) → ADP + H+ + Heptosyl-heptosyl-kdo2-lipidA (glucosediaminyl) in the cytosol. Heptosyltransferase II (LPS core synthesis) (glucosediaminyl), encoded by WP_091372768.1.
- UDPglucose + Heptosyl-heptosyl-kdo2-lipidA (glucosediaminyl) → H+ + UDP + Glucosyl-heptosyl-heptosyl-kdo2-lipidA (glucosediamine) in the cytosol. Glucosyltransferase (LPS core synthesis) (glucosediamine) (glucosyl-(1->4Hep1)-heptosyl-(1->3)-heptosyl-(1->5)-kdo2-lipidA), encoded by WP_091368842.1.
- ADP-L-glycero-D-manno-heptose + Glucosyl-heptosyl-heptosyl-kdo2-lipidA (glucosediamine) → ADP + H+ + Heptosyl-glucosyl-heptosyl-heptosyl-kdo2-lipidA (glucosediamine) in the cytosol. Heptosyltransferase (LPS core synthesis) (glucosediamine) (heptosyl-(1->3Hep2)-glucosyl-(1->4Hep1)-heptosyl-(1->3)-heptosyl-(1->5)-kdo2-lipidA), no gene assigned.
- ATP [cytosol] + H2O [cytosol] + Heptosyl-glucosyl-heptosyl-heptosyl-kdo2-lipidA (glucosediamine) [cytosol] → ADP [cytosol] + H+ [cytosol] + Phosphate [cytosol] + Heptosyl-glucosyl-heptosyl-heptosyl-kdo2-lipidA (glucosediamine) [periplasm]. Geobacter metallireucens modelified lipid A transport via ABC system (periplasm), encoded by WP_091367980.1.
- Undecaprenyl phosphate-4-amino-4-deoxy-L-arabinose + Heptosyl-glucosyl-heptosyl-heptosyl-kdo2-lipidA (glucosediamine) → Undecaprenyl phosphate + 4-Amino-4-deoxy-L-arabinose modified core oligosaccharide lipid A (G. metallireducens, variant 2) in the periplasm. 4-amino-4-deoxy-L-arabinotransferase (LPS lipid A modification, periplasmic face of membrane)), no gene assigned.
- ATP [cytosol] + H2O [cytosol] + 4-Amino-4-deoxy-L-arabinose modified core oligosaccharide lipid A (G. metallireducens, variant 2) [periplasm] → ADP [cytosol] + H+ [cytosol] + Phosphate [cytosol] + 4-Amino-4-deoxy-L-arabinose modified core oligosaccharide lipid A (G. metallireducens, variant 2) [extracellular space]. G. metallireducens core lipid A transport via ABC system (periplasm to extracellular), no gene assigned.
- Undecaprenyl phosphate [periplasm] → Undecaprenyl phosphate [cytosol]. Undecaprenyl phosphate transport (cytoplasm to periplasm), no gene assigned.
- Undecaprenyl phosphate + UDPgalactose → UMP + Undecaprenyl-diphosphate-galactose in the cytosol. Galactosyltransferase LPS O antigen biosynthesis, no gene assigned.
- DTDP-L-rhamnose + Undecaprenyl-diphosphate-galactose → DTDP + H+ + Undecaprenyl-diphosphate-galactose-rhamnose in the cytosol. Rhamnosyl transferase LPS O antigen biosynthesis, no gene assigned.
- GDP-D-mannose + Undecaprenyl-diphosphate-galactose-rhamnose → GDP + H+ + Undecaprenyl-diphosphate-galactose-rhamnose-mannose in the cytosol. Mannosyl transferase LPS O antigen biosynthesis, no gene assigned.
- Undecaprenyl-diphosphate-galactose-rhamnose-mannose + CDP-abequose → CDP + H+ + Undecaprenyl diphosphate galactose-rhamnose-mannose-abequose in the cytosol. Abequosyl transferase LPS O antigen biosynthesis, no gene assigned.
- H2O + UDP-2,3-bis(3-hydroxytetradecanoyl)glucosediamine → 2 H+ + UMP + 2,3-Bis(3-hydroxytetradecanoyl)-beta-D-glucosediamine 1-phosphate in the cytosol. UDP-N-2,N-3-di-(3-hydroxyacyl)glucosediamine pyrophosphatase, encoded by WP_091368554.1.
- H2O + UDP-3-O-(3-hydroxytetradecanoyl)-N-acetylglucosamine → Acetate + UDP-3-O-(3-hydroxytetradecanoyl)-D-glucosamine in the cytosol. UDP-3-O-acetylglucosamine deacetylase (EC 3.5.1.108), encoded by WP_091378535.1.
- (R)-3-Hydroxytetradecanoyl-[acyl-carrier protein] + UDP-3-O-(3-hydroxytetradecanoyl)-D-glucosamine → Acyl carrier protein + H+ + UDP-2,3-bis(3-hydroxytetradecanoyl)glucosamine in the cytosol. UDP-3-O-(3-hydroxymyristoyl)glucosamine acyltransferase (EC 2.3.1.191), encoded by WP_091378532.1.
- 2,3-Bis(3-hydroxytetradecanoyl)-beta-D-glucosaminyl 1-phosphate + UDP-2,3-bis(3-hydroxytetradecanoyl)glucosamine → H+ + Lipid A Disaccharide + UDP in the cytosol. Lipid A disaccaride synthase (EC 2.4.1.182), encoded by WP_091376765.1.
- ATP + Lipid A Disaccharide → ADP + H+ + 2,3,2'3'-Tetrakis(beta-hydroxymyristoyl)-D-glucosaminyl-1,6-beta-D-glucosamine 1,4'-bisphosphate in the cytosol. Tetraacyldisaccharide 4'kinase (EC 2.7.1.130), encoded by WP_091380736.1.
- H2O + UDP-2,3-bis(3-hydroxytetradecanoyl)glucosamine → 2 H+ + 2,3-Bis(3-hydroxytetradecanoyl)-beta-D-glucosaminyl 1-phosphate + UMP in the cytosol. UDP-sugar hydrolase (EC 3.6.1.54), encoded by WP_091368554.1.
- KDO(2)-lipid IV(A) with laurate + Myristoyl-ACP (n-C14:0ACP) → Acyl carrier protein + KDO(2)-lipid (A) in the cytosol. Endotoxin Synthesis (myristoyl transferase) (EC 2.3.1.243), no gene assigned.
- ADP-L-glycero-D-manno-heptose + KDO(2)-lipid (A) → ADP + H+ + Heptosyl-kdo2-lipidA in the cytosol. Heptosyltransferase I (LPS core synthesis) (EC 2.4), no gene assigned.
- ADP-L-glycero-D-manno-heptose + Heptosyl-kdo2-lipidA → ADP + H+ + Heptosyl-heptosyl-kdo2-lipidA in the cytosol. Heptosyltransferase II (LPS core synthesis) (EC 2), encoded by WP_091372768.1.
- Heptosyl-heptosyl-kdo2-lipidA + UDPglucose → H+ + UDP + Glucosyl-heptosyl-heptosyl-kdo2-lipidA in the cytosol. Glucosyltransferase (LPS core synthesis) (glucosyl-(1->4Hep1)-heptosyl-(1->3)-heptosyl-(1->5)-kdo2-lipidA), encoded by WP_091368842.1.
- ADP-L-glycero-D-manno-heptose + Glucosyl-heptosyl-heptosyl-kdo2-lipidA → ADP + H+ + Heptosyl-glucosyl-heptosyl-heptosyl-kdo2-lipidA in the cytosol. Heptosyltransferase (LPS core synthesis) (heptosyl-(1->3Hep2)-glucosyl-(1->4Hep1)-heptosyl-(1->3)-heptosyl-(1->5)-kdo2-lipidA), no gene assigned.
- ATP [cytosol] + H2O [cytosol] + Heptosyl-glucosyl-heptosyl-heptosyl-kdo2-lipidA [cytosol] → ADP [cytosol] + H+ [cytosol] + Phosphate [cytosol] + Heptosyl-glucosyl-heptosyl-heptosyl-kdo2-lipidA [periplasm]. Geobacter metallireucens modelified lipid A transport via ABC system (periplasm), encoded by WP_091367980.1.
- Undecaprenyl phosphate-4-amino-4-deoxy-L-arabinose + Heptosyl-glucosyl-heptosyl-heptosyl-kdo2-lipidA → Undecaprenyl phosphate + 4-Amino-4-deoxy-L-arabinose modified core oligosaccharide lipid A (G. metallireducens, variant 1) in the periplasm. 4-amino-4-deoxy-L-arabinotransferase (LPS lipid A modification, periplasmic face of membrane)), no gene assigned.
- ATP [cytosol] + H2O [cytosol] + 4-Amino-4-deoxy-L-arabinose modified core oligosaccharide lipid A (G. metallireducens, variant 1) [periplasm] → ADP [cytosol] + H+ [cytosol] + Phosphate [cytosol] + 4-Amino-4-deoxy-L-arabinose modified core oligosaccharide lipid A (G. metallireducens, variant 1) [extracellular space]. G. metallireducens core lipid A transport via ABC system (periplasm to extracellular), no gene assigned.
- ATP [cytosol] + H2O [cytosol] + KDO(2)-lipid (A) [cytosol] → ADP [cytosol] + H+ [cytosol] + Phosphate [cytosol] + KDO(2)-lipid (A) [periplasm]. Lipid A transport via ABC system (periplasm), encoded by WP_091367980.1 or WP_091371275.1.
- KDO(2)-lipid (A) [periplasm] → KDO(2)-lipid (A) [extracellular space]. Lipid A transport via vector (periplasm to extracellular), no gene assigned.
- Sedoheptulose 7-phosphate → D-Glycero-D-manno-heptose 7-phosphate in the cytosol. Sedoheptulose 7-phosphate isomerase (EC 5.3.1.28), encoded by WP_091373708.1.
- ATP + D-Glycero-D-manno-heptose 7-phosphate → ADP + D-Glycero-D-manno-heptose 1,7-bisphosphate + H+ in the cytosol. D-glycero-D-manno-heptose 7-phosphate kinase, encoded by WP_091372765.1 or WP_091373705.1 or WP_091376753.1.
- D-Glycero-D-manno-heptose 1,7-bisphosphate + H2O → D-Glycero-D-manno-heptose 1-phosphate + Phosphate in the cytosol. D-glycero-D-manno-heptose 1,7-bisphosphate phosphatase, encoded by WP_091373672.1.
- ATP + D-Glycero-D-manno-heptose 1-phosphate + H+ → ADP-D-glycero-D-manno-heptose + Diphosphate in the cytosol. D-glycero-D-manno-hepose 1-phosphate adenyltransferase (EC 2.7.7.70), encoded by WP_091372765.1 or WP_091373705.1 or WP_091376753.1.
- ADP-D-glycero-D-manno-heptose → ADP-L-glycero-D-manno-heptose in the cytosol. ADP-D-glycero-D-manno-heptose epimerase (EC 5.1.3.20), encoded by WP_091372751.1.
- NAD+ + UDP-N-acetyl-D-glucosamine ⇌ H+ + NADH + UDP-2-acetamido-2-deoxy-alpha-D-ribo-hexopyranos-3-ulose in the cytosol. UDP-N-acetylglucosamine 3-dehydrogenase, NAD-dependent, no gene assigned.
- L-Glutamate + UDP-2-acetamido-2-deoxy-alpha-D-ribo-hexopyranos-3-ulose ⇌ 2-Oxoglutarate + UDP-2-N-acetylglucose-2,3-diamine in the cytosol. UDP-2-acetamido-2-deoxy-alpha-D-ribo-hexopyranos-3-ulose 3-aminotransferase, no gene assigned.
- L-Glutamate + UDP-4-keto-pyranose ⇌ 2-Oxoglutarate + Uridine 5''-diphospho-{beta}-4-deoxy-4-amino-L-arabinose in the cytosol. UDP-4''-ketopentose:UDP-4-amino-4-deoxy-L-arabinose aminotransferase (EC 2.6.1.87), no gene assigned.
- NAD+ + UDP-D-glucuronate → CO2 + NADH + UDP-4-keto-pyranose in the cytosol. UDP-glucuronate C-4'' decarboxylase (EC 1.1.1.305), no gene assigned.
- Undecaprenyl phosphate-4-amino-4-deoxy-L-arabinose [cytosol] → Undecaprenyl phosphate-4-amino-4-deoxy-L-arabinose [periplasm]. Transport (cytoplasm to periplasm), no gene assigned.

Genes: WP_091372751.1, WP_091371352.1, WP_091368842.1, WP_091367980.1, WP_091372765.1, WP_091373705.1, WP_091376753.1, WP_091373672.1, WP_091372768.1, WP_091374162.1, WP_091372625.1, WP_091371972.1, WP_091371275.1, WP_091376765.1, WP_091367613.1, WP_091373708.1, WP_091380736.1, WP_091378532.1, WP_091378538.1, WP_091378535.1, WP_091368554.1

Subsystem: Lipopolysaccharide Biosynthesis / Recycling